Peptidoglycan biosynthesis in Adonisia turfae CCMR0081

Class: Cell wall biogenesis. Proteins placed by automatic annotation (unreviewed entries).

Member: D-alanine--D-alanine ligase (EC 6.3.2.4). Genes: ddl (DXZ20_25470, A0A6M0RSV0)
  2 D-alanine + ATP = D-alanyl-D-alanine + ADP + phosphate + H(+) [RHEA:11224]
Member: UDP-N-acetylmuramate dehydrogenase (EC 1.3.1.98). Genes: murB (DXZ20_30160, A0A6M0RVU4)
  UDP-N-acetyl-alpha-D-muramate + NADP(+) = UDP-N-acetyl-3-O-(1-carboxyvinyl)-alpha-D-glucosamine + NADPH + H(+) [RHEA:12248]
Member: glutamate racemase (EC 5.1.1.3). Genes: murI (DXZ20_13245, A0A6M0RK36)
  L-glutamate = D-glutamate [RHEA:12813]
Member: UDP-N-acetylmuramoyl-L-alanine--D-glutamate ligase (EC 6.3.2.9). Genes: murD (DXZ20_07345, A0A6M0RIL2)
  UDP-N-acetyl-alpha-D-muramoyl-L-alanine + D-glutamate + ATP = UDP-N-acetyl-alpha-D-muramoyl-L-alanyl-D-glutamate + ADP + phosphate + H(+) [RHEA:16429]
Member: UDP-N-acetylglucosamine 1-carboxyvinyltransferase (EC 2.5.1.7). Genes: murA (DXZ20_13150, A0A6M0RK41)
  phosphoenolpyruvate + UDP-N-acetyl-alpha-D-glucosamine = UDP-N-acetyl-3-O-(1-carboxyvinyl)-alpha-D-glucosamine + phosphate [RHEA:18681]
Member: UDP-N-acetylmuramate--L-alanine ligase (EC 6.3.2.8). Genes: murC (DXZ20_30155, A0A6M0RVM2)
  UDP-N-acetyl-alpha-D-muramate + L-alanine + ATP = UDP-N-acetyl-alpha-D-muramoyl-L-alanine + ADP + phosphate + H(+) [RHEA:23372]
Member: UDP-N-acetylmuramoyl-L-alanyl-D-glutamate--2,6-diaminopimelate ligase (EC 6.3.2.13). Genes: murE (DXZ20_33575, A0A6M0RWH8)
  UDP-N-acetyl-alpha-D-muramoyl-L-alanyl-D-glutamate + meso-2,6-diaminopimelate + ATP = UDP-N-acetyl-alpha-D-muramoyl-L-alanyl-gamma-D-glutamyl-meso-2,6-diaminopimelate + ADP + phosphate + H(+) [RHEA:23676]
Member: peptidoglycan glycosyltransferase (EC 2.4.99.28). Genes: rodA (DXZ20_25065, A0A6M0RSW5)
  [GlcNAc-(1->4)-Mur2Ac(oyl-L-Ala-gamma-D-Glu-L-Lys-D-Ala-D-Ala)](n)-di-trans,octa-cis-undecaprenyl diphosphate + beta-D-GlcNAc-(1->4)-Mur2Ac(oyl-L-Ala-gamma-D-Glu-L-Lys-D-Ala-D-Ala)-di-trans,octa-cis-undecaprenyl diphosphate = [GlcNAc-(1->4)-Mur2Ac(oyl-L-Ala-gamma-D-Glu-L-Lys-D-Ala-D-Ala)](n+1)-di-trans,octa-cis-undecaprenyl diphosphate + di-trans,octa-cis-undecaprenyl diphosphate + H(+) [RHEA:23708]
Member: UDP-N-acetylmuramoyl-tripeptide--D-alanyl-D-alanine ligase (EC 6.3.2.10). Genes: murF (DXZ20_14225, A0A6M0RKR5)
  D-alanyl-D-alanine + UDP-N-acetyl-alpha-D-muramoyl-L-alanyl-gamma-D-glutamyl-meso-2,6-diaminopimelate + ATP = UDP-N-acetyl-alpha-D-muramoyl-L-alanyl-gamma-D-glutamyl-meso-2,6-diaminopimeloyl-D-alanyl-D-alanine + ADP + phosphate + H(+) [RHEA:28374]
Member: phospho-N-acetylmuramoyl-pentapeptide-transferase (EC 2.7.8.13). Genes: mraY (DXZ20_13620, A0A6M0RKH4)
  UDP-N-acetyl-alpha-D-muramoyl-L-alanyl-gamma-D-glutamyl-meso-2,6-diaminopimeloyl-D-alanyl-D-alanine + di-trans,octa-cis-undecaprenyl phosphate = di-trans,octa-cis-undecaprenyl diphospho-N-acetyl-alpha-D-muramoyl-L-alanyl-D-glutamyl-meso-2,6-diaminopimeloyl-D-alanyl-D-alanine + UMP [RHEA:28386]
Member: undecaprenyldiphospho-muramoylpentapeptide beta-N-acetylglucosaminyltransferase (EC 2.4.1.227). Genes: murG (DXZ20_32930, A0A6M0RW71)
  di-trans,octa-cis-undecaprenyl diphospho-N-acetyl-alpha-D-muramoyl-L-alanyl-D-glutamyl-meso-2,6-diaminopimeloyl-D-alanyl-D-alanine + UDP-N-acetyl-alpha-D-glucosamine = di-trans,octa-cis-undecaprenyl diphospho-[N-acetyl-alpha-D-glucosaminyl-(1->4)]-N-acetyl-alpha-D-muramoyl-L-alanyl-D-glutamyl-meso-2,6-diaminopimeloyl-D-alanyl-D-alanine + UDP + H(+) [RHEA:31227]
Other members. Genes: DXZ20_05590 (A0A6M0RG06), murJ (DXZ20_06450, A0A6M0RHV6), DXZ20_27425 (A0A6M0RT39)
